A KEGG organism pathway
Organism: Methylobacterium radiodurans (Prokaryotes > Bacteria > Alphaproteobacteria > Methylobacterium)
Derived from the reference map by orthology, which does not show that the pathway is active here.

[Reaction sequence 1]
Step 1: Propanoyl-CoA => (S)-Methylmalonyl-CoA. ATP + Propanoyl-CoA + HCO3- <=> ADP + Orthophosphate + (S)-Methylmalonyl-CoA (R01859, EC 6.4.1.3). Catalysed by propionyl-CoA carboxylase alpha subunit: DK427_15340; propionyl-CoA carboxylase beta subunit: DK427_24965.
Step 2: (S)-Methylmalonyl-CoA <=> (R)-Methylmalonyl-CoA. (R)-Methylmalonyl-CoA <=> (S)-Methylmalonyl-CoA (R02765, EC 5.1.99.1). Catalysed by methylmalonyl-CoA/ethylmalonyl-CoA epimerase: mce (DK427_08650).
Step 3: (R)-Methylmalonyl-CoA <=> Succinyl-CoA (R00833, EC 5.4.99.2). Catalysed by methylmalonyl-CoA mutase: DK427_15230, DK427_02600.

[Reaction sequence 2 (genes listed for only part of it)]
Step 1: L-Leucine <=> 4-Methyl-2-oxopentanoate. L-Leucine + 2-Oxoglutarate <=> 4-Methyl-2-oxopentanoate + L-Glutamate (R01090, EC 2.6.1.42). Catalysed by branched-chain amino acid aminotransferase: DK427_03285, DK427_17530.
Step 2: 4-Methyl-2-oxopentanoate + Enzyme N6-(lipoyl)lysine => [Dihydrolipoyllysine-residue (2-methylpropanoyl)transferase] S-(3-methylbutanoyl)dihydrolipoyllysine. Reaction R07601 then R07602. No gene is listed for this step.
Step 3: [Dihydrolipoyllysine-residue (2-methylpropanoyl)transferase] S-(3-methylbutanoyl)dihydrolipoyllysine => 3-Methylbutanoyl-CoA + Enzyme N6-(dihydrolipoyl)lysine. Reaction R04097. No gene is listed for this step.
Step 4: Enzyme N6-(dihydrolipoyl)lysine => Enzyme N6-(lipoyl)lysine. Enzyme N6-(dihydrolipoyl)lysine + NAD+ <=> Enzyme N6-(lipoyl)lysine + NADH + H+ (R07618, EC 1.8.1.4). Catalysed by dihydrolipoyl dehydrogenase: lpdA (DK427_04340), DK427_12520, lpdA (DK427_12410), DK427_01965.
Step 5: From the product of step 3: 3-Methylbutanoyl-CoA => 3-Methylcrotonyl-CoA. 3-Methylbutanoyl-CoA + FAD <=> 3-Methylcrotonyl-CoA + FADH2 (R04095, EC 1.3.8.7). Catalysed by acyl-CoA dehydrogenase: DK427_02645, DK427_18935.
Step 6: 3-Methylcrotonyl-CoA => 3-Methylglutaconyl-CoA. Reaction R04138. No gene is listed for this step.
Step 7: 3-Methylglutaconyl-CoA <=> (S)-3-Hydroxy-3-methylglutaryl-CoA. Reaction R02085. No gene is listed for this step.
Step 8: (S)-3-Hydroxy-3-methylglutaryl-CoA => Acetoacetate. (S)-3-Hydroxy-3-methylglutaryl-CoA <=> Acetyl-CoA + Acetoacetate (R01360, EC 4.1.3.4). Catalysed by hydroxymethylglutaryl-CoA lyase: DK427_05590.

[Further reactions]
  (S)-2-Methylbutanoyl-CoA => 2-Methylbut-2-enoyl-CoA. (S)-2-Methylbutanoyl-CoA + Acceptor <=> 2-Methylbut-2-enoyl-CoA + Reduced acceptor (R03172, EC 1.3.8.7). Catalysed by acyl-CoA dehydrogenase: DK427_02645, DK427_18935.
  2-Methylbut-2-enoyl-CoA => (2S,3S)-3-Hydroxy-2-methylbutanoyl-CoA. (2S,3S)-3-Hydroxy-2-methylbutanoyl-CoA <=> 2-Methylbut-2-enoyl-CoA + H2O (R04204, EC 4.2.1.17). Catalysed by enoyl-CoA hydratase: DK427_00840; 3-hydroxyacyl-CoA dehydrogenase / enoyl-CoA hydratase / 3-hydroxybutyryl-CoA epimerase: DK427_11280.
  (2S,3S)-3-Hydroxy-2-methylbutanoyl-CoA <=> 2-Methylacetoacetyl-CoA. (2S,3S)-3-Hydroxy-2-methylbutanoyl-CoA + NAD+ <=> 2-Methylacetoacetyl-CoA + NADH + H+ (R04203, EC 1.1.1.35). Catalysed by 3-hydroxyacyl-CoA dehydrogenase / enoyl-CoA hydratase / 3-hydroxybutyryl-CoA epimerase: DK427_11280.
  Acetyl-CoA <=> Acetoacetyl-CoA. 2 Acetyl-CoA <=> CoA + Acetoacetyl-CoA (R00238, EC 2.3.1.9). Catalysed by acetyl-CoA C-acetyltransferase: DK427_13055, DK427_11265, DK427_05735, DK427_02330.
  2-Methylpropanoyl-CoA => 2-Methylprop-2-enoyl-CoA. 2-Methylpropanoyl-CoA + Acceptor <=> 2-Methylprop-2-enoyl-CoA + Reduced acceptor (R02661, EC 1.3.8.7). Catalysed by acyl-CoA dehydrogenase: DK427_02645, DK427_18935.
  2-Methylprop-2-enoyl-CoA => (S)-3-Hydroxyisobutyryl-CoA. 2-Methylprop-2-enoyl-CoA + H2O <=> (S)-3-Hydroxyisobutyryl-CoA (R04224, EC 4.2.1.17). Catalysed by enoyl-CoA hydratase: DK427_00840; 3-hydroxyacyl-CoA dehydrogenase / enoyl-CoA hydratase / 3-hydroxybutyryl-CoA epimerase: DK427_11280.
  (S)-3-Hydroxyisobutyrate <=> (S)-Methylmalonate semialdehyde. (S)-3-Hydroxyisobutyrate + NAD+ <=> (S)-Methylmalonate semialdehyde + NADH + H+ (R05066, EC 1.1.1.31). Catalysed by 3-hydroxyisobutyrate dehydrogenase: mmsB (DK427_00835).
  Methylmalonate => (R)-Methylmalonyl-CoA. Methylmalonate + CoA + ATP <=> (R)-Methylmalonyl-CoA + AMP + Diphosphate (R03383, EC 6.2.1.-). Catalysed by malonyl-CoA/methylmalonyl-CoA synthetase: DK427_10435.
  3-Methylcrotonyl-CoA <=> 3-Hydroxyisovaleryl-CoA. 3-Hydroxyisovaleryl-CoA <=> 3-Methylcrotonyl-CoA + H2O (R04137, EC 4.2.1.17). Catalysed by enoyl-CoA hydratase: DK427_00840; 3-hydroxyacyl-CoA dehydrogenase / enoyl-CoA hydratase / 3-hydroxybutyryl-CoA epimerase: DK427_11280.
  Acetoacetate <=> Acetoacetyl-CoA. Succinyl-CoA + Acetoacetate <=> Succinate + Acetoacetyl-CoA (R00410, EC 2.8.3.5). Catalysed by 3-oxoacid CoA-transferase subunit A: DK427_17440; 3-oxoacid CoA-transferase subunit B: DK427_17435.
  L-Valine <=> 3-Methyl-2-oxobutanoic acid. L-Valine + 2-Oxoglutarate <=> 3-Methyl-2-oxobutanoic acid + L-Glutamate (R01214, EC 2.6.1.42). Catalysed by branched-chain amino acid aminotransferase: DK427_03285, DK427_17530.
  2-Methyl-3-oxopropanoate => Propanoyl-CoA. 2-Methyl-3-oxopropanoate + CoA + NAD+ <=> Propanoyl-CoA + CO2 + NADH + H+ (R00922, EC 1.2.1.27). Catalysed by malonate-semialdehyde dehydrogenase (acetylating) / methylmalonate-semialdehyde dehydrogenase: mmsA (DK427_00820).
  L-Isoleucine <=> (S)-3-Methyl-2-oxopentanoic acid. L-Isoleucine + 2-Oxoglutarate <=> (S)-3-Methyl-2-oxopentanoic acid + L-Glutamate (R02199, EC 2.6.1.42). Catalysed by branched-chain amino acid aminotransferase: DK427_03285, DK427_17530.
  L-3-Aminoisobutanoate <=> (S)-Methylmalonate semialdehyde. L-Alanine + (S)-Methylmalonate semialdehyde <=> Pyruvate + L-3-Aminoisobutanoate (R04187, EC 2.6.1.18). Catalysed by beta-alanine--pyruvate transaminase: DK427_06350.

[Compounds on the reference map, across all species]
Acetyl-CoA; Thiamin diphosphate; Succinyl-CoA; Propanoyl-CoA; L-Leucine; 3-Methyl-2-oxobutanoic acid; Acetoacetate; L-Valine; 4-Methyl-2-oxopentanoate; Acetoacetyl-CoA; 2-Methyl-3-oxopropanoate; (S)-3-Hydroxy-3-methylglutaryl-CoA; L-Isoleucine; 2-Methylpropanoyl-CoA; (S)-3-Methyl-2-oxopentanoic acid; (S)-Methylmalonyl-CoA; (R)-3-Amino-2-methylpropanoate; (R)-Methylmalonyl-CoA; Methylmalonate; 3-Methylbutanoyl-CoA; 3-Methylcrotonyl-CoA; 3-Methylglutaconyl-CoA; L-3-Aminoisobutanoate; 2-Methylacetoacetyl-CoA; 2-Methylbut-2-enoyl-CoA; 2-Methylprop-2-enoyl-CoA; (2S,3S)-3-Hydroxy-2-methylbutanoyl-CoA; Branched chain fatty acid; 3-Hydroxyisovaleryl-CoA; (S)-3-Hydroxyisobutyryl-CoA; (S)-3-Hydroxyisobutyrate; (S)-Methylmalonate semialdehyde; Enzyme N6-(lipoyl)lysine; Enzyme N6-(dihydrolipoyl)lysine; 3-Methyl-1-hydroxybutyl-ThPP; [Dihydrolipoyllysine-residue (2-methylpropanoyl)transferase] S-(3-methylbutanoyl)dihydrolipoyllysine; 2-Methyl-1-hydroxypropyl-ThPP; [Dihydrolipoyllysine-residue (2-methylpropanoyl)transferase] S-(2-methylpropanoyl)dihydrolipoyllysine; 2-Methyl-1-hydroxybutyl-ThPP; [Dihydrolipoyllysine-residue (2-methylpropanoyl)transferase] S-(2-methylbutanoyl)dihydrolipoyllysine; (S)-2-Methylbutanoyl-CoA; 3-Hydroxyisovalerate

This pathway is Valine, leucine and isoleucine degradation - Methylobacterium radiodurans.
KEGG pathway meti00280
Class: Metabolism > Amino acid metabolism

[Modules complete in this genome]
  Propanoyl-CoA metabolism, propanoyl-CoA => succinyl-CoA (M00741)

[Related pathways]
  Citrate cycle (TCA cycle); Pyrimidine metabolism; Valine, leucine and isoleucine biosynthesis; Propanoate metabolism; Terpenoid backbone biosynthesis
